A KEGG organism pathway
Organism: Actinoalloteichus hymeniacidonis (Prokaryotes > Bacteria > Actinomycetota > Actinoalloteichus)
The steps and any description are KEGG's general ones. This genome's genes are matched to them by orthology.

Reaction sequence 1
1. 3-Phospho-D-glycerate => 3-Phosphonooxypyruvate. 3-Phospho-D-glycerate + NAD+ <=> 3-Phosphonooxypyruvate + NADH + H+ (R01513, EC 1.1.1.95). Catalysed by D-3-phosphoglycerate dehydrogenase / 2-oxoglutarate reductase: TL08_22715, TL08_25840.
2. 3-Phosphonooxypyruvate => O-Phospho-L-serine. O-Phospho-L-serine + 2-Oxoglutarate <=> 3-Phosphonooxypyruvate + L-Glutamate (R04173, EC 2.6.1.52). Catalysed by phosphoserine aminotransferase: TL08_25140.
3. O-Phospho-L-serine => L-Serine. O-Phospho-L-serine + H2O <=> L-Serine + Orthophosphate (R00582, EC 3.1.3.3). Catalysed by phosphoserine phosphatase: TL08_06430.

Reaction sequence 2
1. 5-Amino-6-(1-D-ribitylamino)uracil => 5-Amino-5-(4-hydroxybenzyl)-6-(D-ribitylimino)-5,6-dihydrouracil. 5-Amino-6-(1-D-ribitylamino)uracil + L-Tyrosine + S-Adenosyl-L-methionine <=> 5-Amino-5-(4-hydroxybenzyl)-6-(D-ribitylimino)-5,6-dihydrouracil + Iminoglycine + L-Methionine + 5'-Deoxyadenosine (R12161, EC 2.5.1.147). Catalysed by FO synthase: TL08_13605.
2. 5-Amino-5-(4-hydroxybenzyl)-6-(D-ribitylimino)-5,6-dihydrouracil => 7,8-Didemethyl-8-hydroxy-5-deazariboflavin. 5-Amino-5-(4-hydroxybenzyl)-6-(D-ribitylimino)-5,6-dihydrouracil + S-Adenosyl-L-methionine <=> 7,8-Didemethyl-8-hydroxy-5-deazariboflavin + Ammonia + L-Methionine + 5'-Deoxyadenosine (R12162, EC 4.3.1.32). Catalysed by FO synthase: TL08_13605.
3. New starting compound: (2S)-2-Phospholactate => (2S)-Lactyl-2-diphospho-5'-guanosine. (2S)-2-Phospholactate + GTP <=> (2S)-Lactyl-2-diphospho-5'-guanosine + Diphosphate (R09397, EC 2.7.7.68). Catalysed by 2-phospho-L-lactate/phosphoenolpyruvate guanylyltransferase: TL08_22625.
4. (2S)-Lactyl-2-diphospho-5'-guanosine + 7,8-Didemethyl-8-hydroxy-5-deazariboflavin => Coenzyme F420-0. 7,8-Didemethyl-8-hydroxy-5-deazariboflavin + (2S)-Lactyl-2-diphospho-5'-guanosine <=> Coenzyme F420-0 + GMP (R09398, EC 2.7.8.28). Catalysed by LPPG:FO 2-phospho-L-lactate transferase: TL08_23380.
5. Coenzyme F420-0 => Coenzyme F420-1. Coenzyme F420-0 + GTP + L-Glutamate <=> Coenzyme F420-1 + GDP + Orthophosphate (R09399, EC 6.3.2.31). Catalysed by dehydro coenzyme F420 reductase / coenzyme F420-0:L-glutamate ligase / coenzyme F420-1:gamma-L-glutamate ligase: TL08_23385.
6. Coenzyme F420-1 => Coenzyme F420. Coenzyme F420-1 + GTP + L-Glutamate <=> Coenzyme F420 + GDP + Orthophosphate (R09400, EC 6.3.2.34). Catalysed by dehydro coenzyme F420 reductase / coenzyme F420-0:L-glutamate ligase / coenzyme F420-1:gamma-L-glutamate ligase: TL08_23385.

Reaction sequence 3 (genes listed for only part of it)
1. D-Ribulose 5-phosphate + Formaldehyde => D-arabino-Hex-3-ulose 6-phosphate. Reaction R05338. No gene is listed for this step.
2. D-arabino-Hex-3-ulose 6-phosphate => D-Fructose 6-phosphate. Reaction R05339. No gene is listed for this step.
3. D-Fructose 6-phosphate => D-Fructose 1,6-bisphosphate. ATP + D-Fructose 6-phosphate <=> ADP + D-Fructose 1,6-bisphosphate (R00756, EC 2.7.1.11). Catalysed by ATP-dependent phosphofructokinase / diphosphate-dependent phosphofructokinase: TL08_21655.
4. D-Fructose 1,6-bisphosphate <=> D-Glyceraldehyde 3-phosphate. D-Fructose 1,6-bisphosphate <=> Glycerone phosphate + D-Glyceraldehyde 3-phosphate (R01068, EC 4.1.2.13). Catalysed by fructose-bisphosphate aldolase, class II: TL08_16735, TL08_26195.

Further reactions
* Glycine => L-Serine. 5,10-Methylenetetrahydrofolate + Glycine + H2O <=> Tetrahydrofolate + L-Serine (R00945, EC 2.1.2.1). Catalysed by glycine hydroxymethyltransferase: TL08_07290.
* L-Serine => Hydroxypyruvate. L-Serine + Glyoxylate <=> Hydroxypyruvate + Glycine (R00588, EC 2.6.1.45). Catalysed by alanine-glyoxylate transaminase / serine-glyoxylate transaminase / serine-pyruvate transaminase: TL08_09980.
* 2-Phospho-D-glycerate <=> Phosphoenolpyruvate. 2-Phospho-D-glycerate <=> Phosphoenolpyruvate + H2O (R00658, EC 4.2.1.11). Catalysed by enolase 1/2/3: TL08_03770.
* Oxaloacetate => (S)-Malate. (S)-Malate + NAD+ <=> Oxaloacetate + NADH + H+ (R00342, EC 1.1.1.37). Catalysed by malate dehydrogenase: TL08_24505.
* 5,10-Methylenetetrahydromethanopterin => 5-Methyl-5,6,7,8-tetrahydromethanopterin. 5,10-Methylenetetrahydromethanopterin + Reduced coenzyme F420 <=> 5-Methyl-5,6,7,8-tetrahydromethanopterin + Coenzyme F420 (R04464, EC 1.5.98.2). Catalysed by 5,10-methylenetetrahydromethanopterin reductase: TL08_05110.
* Acetate <=> Acetyl phosphate. ATP + Acetate <=> ADP + Acetyl phosphate (R00315, EC 2.7.2.1). Catalysed by acetate kinase: TL08_11100.
* Acetate <=> Acetyl-CoA. ATP + Acetate + CoA <=> AMP + Diphosphate + Acetyl-CoA (R00235, EC 6.2.1.1). Catalysed by acetyl-CoA synthetase: TL08_01360.
* (2R)-O-Phospho-3-sulfolactate => (2R)-3-Sulfolactate. (2R)-O-Phospho-3-sulfolactate + H2O <=> (2R)-3-Sulfolactate + Orthophosphate (R05789, EC 3.1.3.71). Catalysed by 2-phosphosulfolactate phosphatase: TL08_07945.
* (2R)-3-Sulfolactate => 3-Sulfopyruvate. (2R)-3-Sulfolactate + NAD+ <=> 3-Sulfopyruvate + NADH + H+ (R07136, EC 1.1.1.37). Catalysed by malate dehydrogenase: TL08_24505.
* D-Fructose 1,6-bisphosphate => D-Fructose 6-phosphate. D-Fructose 1,6-bisphosphate + H2O <=> D-Fructose 6-phosphate + Orthophosphate (R00762, EC 3.1.3.11). Catalysed by fructose-1,6-bisphosphatase II: TL08_04170.
* L-Serine => 5,10-Methylenetetrahydromethanopterin. L-Serine + 5,6,7,8-Tetrahydromethanopterin <=> 5,10-Methylenetetrahydromethanopterin + Glycine + H2O (R09099, EC 2.1.2.1). Catalysed by glycine hydroxymethyltransferase: TL08_07290.
* 2-Phospho-D-glycerate <=> 3-Phospho-D-glycerate (R01518, EC 5.4.2.11). Catalysed by 2,3-bisphosphoglycerate-dependent phosphoglycerate mutase: TL08_02290.
* Phosphoenolpyruvate => Enolpyruvoyl-2-diphospho-5'-guanosine. Phosphoenolpyruvate + GTP <=> Enolpyruvoyl-2-diphospho-5'-guanosine + Diphosphate (R12646, EC 2.7.7.105). Catalysed by 2-phospho-L-lactate/phosphoenolpyruvate guanylyltransferase: TL08_22625.
* Enolpyruvoyl-2-diphospho-5'-guanosine + 7,8-Didemethyl-8-hydroxy-5-deazariboflavin => Dehydro coenzyme F420-0. Enolpyruvoyl-2-diphospho-5'-guanosine + 7,8-Didemethyl-8-hydroxy-5-deazariboflavin <=> GMP + Dehydro coenzyme F420-0 (R12648, EC 2.7.8.28). Catalysed by LPPG:FO 2-phospho-L-lactate transferase: TL08_23380.
* Dehydro coenzyme F420-0 => Coenzyme F420-0. Coenzyme F420-0 + FMN <=> Dehydro coenzyme F420-0 + Reduced FMN (R12720, EC 1.3.8.17). Catalysed by dehydro coenzyme F420 reductase / coenzyme F420-0:L-glutamate ligase / coenzyme F420-1:gamma-L-glutamate ligase: TL08_23385.

The pathway described above: Methane metabolism - Actinoalloteichus hymeniacidonis
KEGG pathway ahm00680
Class: Metabolism > Energy metabolism

Modules complete in this genome
* Serine biosynthesis, glycerate-3P => serine (M00020)
